MapMan bin: Coenzyme metabolism > tetrahydrofolate metabolism
Species: Phyllostachys edulis
Database: MapMan bin assignment (PLAZA 5.0)
Identifier: 7.5
Parent bin: Coenzyme metabolism
Child terms with annotated genes: Coenzyme metabolism > tetrahydrofolate metabolism > p-aminobenzoate biosynthesis (6); Coenzyme metabolism > tetrahydrofolate metabolism > pterin biosynthesis (6); Coenzyme metabolism > tetrahydrofolate metabolism > bifunctional dihydropterin diphosphokinase and dihydropteroate synthase (3); Coenzyme metabolism > tetrahydrofolate metabolism > dihydrofolate synthetase (1); Coenzyme metabolism > tetrahydrofolate metabolism > dihydrofolate reductase (4); Coenzyme metabolism > tetrahydrofolate metabolism > folyl-polyglutamate synthetase (4); Coenzyme metabolism > tetrahydrofolate metabolism > tetrahydrofolate (THF) interconversions (13); Coenzyme metabolism > tetrahydrofolate metabolism > gamma-glutamyl hydrolase (GGH) (1); Coenzyme metabolism > tetrahydrofolate metabolism > tetrahydrofolate deformylase (PURU) (1)

Coenzyme metabolism > tetrahydrofolate metabolism > p-aminobenzoate biosynthesis (6):
- PH02Gene22444
- PH02Gene02769
- PH02Gene38996
- PH02Gene37613
- PH02Gene46464
- PH02Gene48367

Coenzyme metabolism > tetrahydrofolate metabolism > pterin biosynthesis (6):
- PH02Gene00406
- PH02Gene09326
- PH02Gene36150
- PH02Gene42623
- PH02Gene46251
- PH02Gene49657

Coenzyme metabolism > tetrahydrofolate metabolism > bifunctional dihydropterin diphosphokinase and dihydropteroate synthase (3):
PH02Gene10481 PH02Gene10611 PH02Gene21865

Coenzyme metabolism > tetrahydrofolate metabolism > dihydrofolate synthetase (1):
PH02Gene18054

Coenzyme metabolism > tetrahydrofolate metabolism > dihydrofolate reductase (4):
PH02Gene22632, PH02Gene26867, PH02Gene27518, PH02Gene31069

Coenzyme metabolism > tetrahydrofolate metabolism > folyl-polyglutamate synthetase (4):
PH02Gene00964 PH02Gene14882 PH02Gene22709 PH02Gene49450

Coenzyme metabolism > tetrahydrofolate metabolism > tetrahydrofolate (THF) interconversions (13):
PH02Gene13334, PH02Gene17898, PH02Gene21024, PH02Gene24239, PH02Gene29163, PH02Gene30101, PH02Gene31264, PH02Gene34766, PH02Gene35969, PH02Gene40810, PH02Gene45382, PH02Gene45384, PH02Gene45387

Coenzyme metabolism > tetrahydrofolate metabolism > gamma-glutamyl hydrolase (GGH) (1):
PH02Gene13758

Coenzyme metabolism > tetrahydrofolate metabolism > tetrahydrofolate deformylase (PURU) (1):
PH02Gene29574
